Organism: Mus musculus
Source: MouseCyc (gene list; steps from MetaCyc)
The source copy stores no step order; order and directions below are inferred from shared metabolites.

Steps:
1. L-homocysteine + glycine betaine => L-methionine + N,N-dimethylglycine (EC 2.1.1.5)
2. L-homocysteine + S-methyl-L-methionine => 2 L-methionine + H+ (EC 2.1.1.10)
3. L-homocysteine + a 5-methyltetrahydrofolate => L-methionine + a tetrahydrofolate (EC 2.1.1.13)

Genes (3): Mtr, Bhmt, Bhmt2

Pathway name: methionine salvage II (mammalia)

Identifier: ADENOSYLHOMOCYSCAT-PWY
Pathway class: L-methionine Salvage
Part of: superpathway of L-methionine salvage and degradation
Expected taxonomic range: Mammalia
References: PMID 2407589, 9013615, 7317453, 6746658, 15539209, 8798461, 3309559, 11453979, 15189131, 18230605

Summary (from the reference record of this pathway):
General Background

Methionine is an essential amino acid in mammals. It is not biosynthesized and must be obtained in the diet. Methionine, or its metabolites, participate in fundamental processes such as protein synthesis, S-adenosylmethionine-dependent transmethylations, polyamine formation, cysteine biosynthesis, and homocysteine biosynthesis which is necessary for folate and choline metabolism (reviewed in [PMID 15539209]). Its major routes of metabolism in mammalian liver involve transmethylation and transsulfuration pathways. In the transmethylation pathway methionine is converted to S-adenosyl-L-methionine, a compound that participates in most biological methylation reactions.

S-adenosylmethionine is demethylated to S-adenosylhomocysteine, which is reversibly hydrolyzed to homocysteine and adenosine, see L-methionine degradation I (to L-homocysteine). High levels of homocysteine are toxic, and further metabolism of homocysteine is required. Methylation of homocysteine regenerates methionine.

About this Pathway

Homocysteine is a branch point between methionine degradative and biosynthetic pathways. The conservation of homocysteine completes a "methionine cycle" (reviewed in [PMID 3309559, 15539209, 15189131]). Hyperhomocysteinemia in humans has been associated with an increased risk of cardiovascular disease [PMID 11453979].

In humans and rodents approximately half of the homocysteine formed condenses with L-serine to form L-cystathionine via the transsulfuration pathway L-cysteine biosynthesis III (from L-homocysteine) [PMID 6746658]. The remainder is remethylated to methionine via three salvage reactions. As shown here, one involves methionine synthase, which uses N5-methyl-tetrahydropteroyl mono-L-glutamate as the methyl donor [PMID 9013615]. A second reaction involves betaine--homocysteine S-methyltransferase, which uses glycine betaine as the methyl donor [PMID 8798461]. The third reaction involves S-methylmethionine homocysteine methyltransferase which uses S-methyl-L-methionine as the methyl donor [PMID 18230605].
